Nitrogen metabolism in Sphingobacterium deserti ACCC 05744
Subsystem of EMBL GEMs Sphingobacterium deserti ACCC 05744, a genome-scale metabolic model of Sphingobacterium deserti ACCC 05744. It holds 7 reactions and 5 genes.
The model file names no subsystems; reactions are grouped by the subsystem or pathway that their identifiers have in BiGG, VMH, KEGG or MetaCyc, so a group may be only a fragment of its pathway.

- Agmatine + H2O -> H+ + Ammonium + N-Carbamoylputrescine in the cytosol. Agmatine deaminase (EC 3.5.3.12), encoded by WP_037503768.1.
- 2 H+ + 2 H2O + N-Carbamoylputrescine -> Bicarbonate + Ammonium + Putrescine in the cytosol. N-carbamoylputrescine amidohydrolase, encoded by WP_037503765.1.
- Allantoin + H2O -> Allantoate + H+ in the cytosol. Allantoinase (EC 3.5.2.5), encoded by WP_037500918.1.
- CO2 + 5,10-Methylenetetrahydrofolate + Nicotinamide adenine dinucleotide - reduced + Ammonium -> Glycine + Nicotinamide adenine dinucleotide + 5,6,7,8-Tetrahydrofolate in the cytosol. GLYCL 2 (EC 2.1.2.10), encoded by WP_081939418.1.
- CO2 + H2O <-> Carbonic acid in the cytosol. Carboxylic acid dissociation, encoded by WP_037498876.1.
- 3 Ubiquinol-8 [cytosol] + 2 H+ [periplasm] + Nitrite [periplasm] -> 3 Ubiquinone-8 [cytosol] + 2 H2O [periplasm] + Ammonium [periplasm]. Nitrite Reductase (Ubiquinole-8, periplasm), no gene assigned.
- 2 H+ + H2O + (-)-Ureidoglycolate -> CO2 + Glyoxylate + 2 Ammonium in the cytosol. Ureidoglycolate hydrolase (EC 3.5.3.19), no gene assigned.

Genes: WP_037503768.1, WP_037500918.1, WP_037503765.1, WP_081939418.1, WP_037498876.1